A KEGG organism pathway
Organism: Fusobacterium gonidiaformans (Prokaryotes > Bacteria > Fusobacteriota > Fusobacterium)
Projected from a reference pathway through KEGG orthologs, so not all of it need apply to this organism.

[Reactions]
L-Arginine => Agmatine. L-Arginine <=> Agmatine + CO2 (R00566, EC 4.1.1.19). Catalysed by arginine decarboxylase: C4N16_04880.
L-erythro-4-Hydroxyglutamate => (4R)-4-Hydroxy-2-oxoglutarate. L-erythro-4-Hydroxyglutamate + 2-Oxoglutarate <=> (4R)-4-Hydroxy-2-oxoglutarate + L-Glutamate (R05052, EC 2.6.1.1). Catalysed by aspartate aminotransferase: C4N16_04675.

The pathway described above: Arginine and proline metabolism - Fusobacterium gonidiaformans
KEGG pathway fgo00330
Class: Metabolism > Amino acid metabolism
